A KEGG organism pathway
Organism: Chloracidobacterium thermophilum (Prokaryotes > Bacteria > Acidobacteriota > Chloracidobacterium)
Derived from the reference map by orthology, which does not show that the pathway is active here.

Reactions
L-Glutamate => gamma-L-Glutamyl-L-cysteine. ATP + L-Glutamate + L-Cysteine <=> ADP + Orthophosphate + gamma-L-Glutamyl-L-cysteine (R00894, EC 6.3.2.2). Catalysed by glutamate---cysteine ligase / carboxylate-amine ligase: Cabther_A1809.
5-Oxoproline => L-Glutamate. ATP + 5-Oxoproline + 2 H2O <=> ADP + Orthophosphate + L-Glutamate (R00251, EC 3.5.2.9). Catalysed by 5-oxoprolinase (ATP-hydrolysing) subunit A: Cabther_A0584; 5-oxoprolinase (ATP-hydrolysing) subunit C: Cabther_A0630.
Glutathione => Glutathione disulfide. Hydrogen peroxide + 2 Glutathione <=> Glutathione disulfide + 2 H2O (R00274, EC 1.11.1.9). Catalysed by glutathione peroxidase: Cabther_A1435.
Glutathione => Cys-Gly + L-Glutamate. Glutathione + H2O <=> Cys-Gly + L-Glutamate (R00494, EC 3.4.19.13). Catalysed by gamma-glutamyltranspeptidase / glutathione hydrolase: Cabther_B0575, Cabther_B0577.
Cys-Gly => Glycine + L-Cysteine. Cys-Gly + H2O <=> L-Cysteine + Glycine (R00899, EC 3.4.11.1, 3.4.11.2). Catalysed by leucyl aminopeptidase: Cabther_A1985, Cabther_A1581; aminopeptidase N: Cabther_A1467.
Glutathione + L-Amino acid => (5-L-Glutamyl)-L-amino acid + Cys-Gly. Glutathione + L-Amino acid <=> Cys-Gly + (5-L-Glutamyl)-L-amino acid (R01262, EC 2.3.2.2). Catalysed by gamma-glutamyltranspeptidase / glutathione hydrolase: Cabther_B0575, Cabther_B0577.
R-S-Glutathione => R-S-Cysteinylglycine + L-Glutamate. R-S-Glutathione + H2O <=> R-S-Cysteinylglycine + L-Glutamate (R03916, EC 2.3.2.2). Catalysed by gamma-glutamyltranspeptidase / glutathione hydrolase: Cabther_B0575, Cabther_B0577.
R-S-Cysteinylglycine => S-Substituted L-cysteine + Glycine. R-S-Cysteinylglycine + H2O <=> S-Substituted L-cysteine + Glycine (R04951, EC 3.4.11.1, 3.4.11.2). Catalysed by leucyl aminopeptidase: Cabther_A1985, Cabther_A1581; aminopeptidase N: Cabther_A1467.
NADP+ => NADPH. Isocitrate + NADP+ <=> 2-Oxoglutarate + CO2 + NADPH + H+ (R00267, EC 1.1.1.42). Catalysed by isocitrate dehydrogenase: Cabther_A1903.
NADP+ => NADPH. 6-Phospho-D-gluconate + NADP+ <=> D-Ribulose 5-phosphate + CO2 + NADPH + H+ (R01528, EC 1.1.1.44). Catalysed by 6-phosphogluconate dehydrogenase: Cabther_A1296.
NADP+ => NADPH. beta-D-Glucose 6-phosphate + NADP+ <=> D-Glucono-1,5-lactone 6-phosphate + NADPH + H+ (R02736, EC 1.1.1.363, 1.1.1.49). Catalysed by glucose-6-phosphate 1-dehydrogenase: Cabther_A1297.

This pathway is Glutathione metabolism - Chloracidobacterium thermophilum.
KEGG pathway ctm00480
Class: Metabolism > Metabolism of other amino acids
